Organism: Helianthus annuus
Source: MapMan bin assignment (PLAZA 5.0)

Genes assigned to this bin (1):
- HanXRQChr09g0262461

MapMan bin: DNA damage response > nonhomologous end-joining (NHEJ) repair > DNA ligase (LIG6)
Identifier: 14.4.5
Parent bin: DNA damage response > nonhomologous end-joining (NHEJ) repair
